# Terpenoid backbone biosynthesis - Kwoniella shandongensis
KEGG pathway ksn00900
Organism: Kwoniella shandongensis (Eukaryotes > Fungi > Basidiomycetes > Tremellomycetes)
Projected from a reference pathway through KEGG orthologs, so not all of it need apply to this organism.
Only part of this genome's gene assignments is listed here.
Class: Metabolism > Metabolism of terpenoids and polyketides

[C10-C20 isoprenoid biosynthesis, non-plant eukaryotes (module M00367, complete in this genome)]
1. Dimethylallyl diphosphate + Isopentenyl diphosphate => Geranyl diphosphate. Dimethylallyl diphosphate + Isopentenyl diphosphate <=> Diphosphate + Geranyl diphosphate (R01658, EC 2.5.1.1). Catalysed by farnesyl diphosphate synthase: CI109_103423 (43589801); geranylgeranyl diphosphate synthase, type III: CI109_100057 (43591261).
2. Geranyl diphosphate + Isopentenyl diphosphate => trans,trans-Farnesyl diphosphate. Geranyl diphosphate + Isopentenyl diphosphate <=> Diphosphate + trans,trans-Farnesyl diphosphate (R02003, EC 2.5.1.10). Catalysed by farnesyl diphosphate synthase: CI109_103423; geranylgeranyl diphosphate synthase, type III: CI109_100057.
3. trans,trans-Farnesyl diphosphate + Isopentenyl diphosphate => Geranylgeranyl diphosphate. trans,trans-Farnesyl diphosphate + Isopentenyl diphosphate <=> Diphosphate + Geranylgeranyl diphosphate (R02061, EC 2.5.1.29). Catalysed by geranylgeranyl diphosphate synthase, type III: CI109_100057.

[C5 isoprenoid biosynthesis, mevalonate pathway (module M00095, partly present)]
1. Acetyl-CoA <=> Acetoacetyl-CoA. 2 Acetyl-CoA <=> CoA + Acetoacetyl-CoA (R00238, EC 2.3.1.9). Catalysed by acetyl-CoA C-acetyltransferase: CI109_102571 (43591103).
2. Acetoacetyl-CoA + Acetyl-CoA => (S)-3-Hydroxy-3-methylglutaryl-CoA. (S)-3-Hydroxy-3-methylglutaryl-CoA + CoA <=> Acetyl-CoA + H2O + Acetoacetyl-CoA (R01978, EC 2.3.3.10). Catalysed by hydroxymethylglutaryl-CoA synthase: CI109_100702 (43588675).
3. (S)-3-Hydroxy-3-methylglutaryl-CoA => (R)-Mevalonate. (R)-Mevalonate + CoA + 2 NADP+ <=> (S)-3-Hydroxy-3-methylglutaryl-CoA + 2 NADPH + 2 H+ (R02082, EC 1.1.1.34). Catalysed by hydroxymethylglutaryl-CoA reductase (NADPH): CI109_106359 (43591227).
4. (R)-Mevalonate => (R)-5-Phosphomevalonate. Reaction R02245.
5. (R)-5-Phosphomevalonate => (R)-5-Diphosphomevalonate. Reaction R03245.
6. (R)-5-Diphosphomevalonate => Isopentenyl diphosphate. ATP + (R)-5-Diphosphomevalonate <=> ADP + Orthophosphate + Isopentenyl diphosphate + CO2 (R01121, EC 4.1.1.33). Catalysed by diphosphomevalonate decarboxylase: CI109_102812 (43585304).
7. Isopentenyl diphosphate <=> Dimethylallyl diphosphate (R01123, EC 5.3.3.2). Catalysed by isopentenyl-diphosphate Delta-isomerase: CI109_101820 (43586359).

[Further reactions]
  trans,trans-Farnesyl diphosphate => ditrans,polycis-Polyprenyl diphosphate. trans,trans-Farnesyl diphosphate + n Isopentenyl diphosphate <=> ditrans,polycis-Polyprenyl diphosphate + n Diphosphate (R05556, EC 2.5.1.87). Catalysed by ditrans,polycis-polyprenyl diphosphate synthase: CI109_102970 (43585459).
  trans,trans-Farnesyl diphosphate => S-Farnesyl protein. trans,trans-Farnesyl diphosphate + Protein-cysteine <=> S-Farnesyl protein + Diphosphate (R09844, EC 2.5.1.58). Catalysed by protein farnesyltransferase/geranylgeranyltransferase type-1 subunit alpha: CI109_103561 (43589834).
  S-Farnesyl protein => Protein C-terminal S-farnesyl-L-cysteine. S-Farnesyl protein + H2O <=> Protein C-terminal S-farnesyl-L-cysteine + Peptide (R09845, EC 3.4.24.84). Catalysed by STE24 endopeptidase: CI109_106439 (43587921).

[Modules complete in this genome]
  C10-C20 isoprenoid biosynthesis, non-plant eukaryotes (M00367)
